Organism: Mariniplasma anaerobium. Proteins placed by automatic annotation (unreviewed entries).

Sub-pathway: AMP from ADP
Step 1 of 1: adenylate kinase (EC 2.7.4.3). Genes: adk (MPAN_002430, A0A7U9XW54)
  AMP + ATP = 2 ADP [RHEA:12973]

Sub-pathway: AMP from adenine
Step 1 of 1: adenine phosphoribosyltransferase (EC 2.4.2.7). Genes: apt (MPAN_008670, A0A7U9TKN2)
  AMP + diphosphate = 5-phospho-alpha-D-ribose 1-diphosphate + adenine [RHEA:16609]

Pathway: AMP biosynthesis via salvage pathway (purine metabolism) in Mariniplasma anaerobium.
